Organism: Adineta ricciae. Proteins placed by automatic annotation (unreviewed entries).

Sub-pathway: protein N(6)-(lipoyl)lysine from lipoate
Step 1 of 2: lipoate--protein ligase (EC 6.3.1.20). Genes: XAT740_LOCUS401 (A0A813PHN9), XAT740_LOCUS3825 (A0A813TRF9)
  L-lysyl-[lipoyl-carrier protein] + (R)-lipoate + ATP = N(6)-[(R)-lipoyl]-L-lysyl-[lipoyl-carrier protein] + AMP + diphosphate + H(+) [RHEA:49288]

Not placed at a step:
Other members. Genes: XAT740_LOCUS18873 (A0A813N595), XAT740_LOCUS19733 (A0A814R4N0)

Pathway: protein lipoylation via exogenous pathway (protein modification) in Adineta ricciae.
